Organism: Penicilliopsis zonata CBS 506.65. Proteins placed by automatic annotation (unreviewed entries).

Sub-pathway: CTP from UDP
Step 2 of 2: CTP synthase (glutamine hydrolyzing) (EC 6.3.4.2). Genes: ASPZODRAFT_13268 (A0A1L9SSM4), ASPZODRAFT_1163839 (A0A1L9ST57)
  UTP + L-glutamine + ATP + H2O = CTP + L-glutamate + ADP + phosphate + 2 H(+) [RHEA:26426]

Pathway: CTP biosynthesis via de novo pathway (pyrimidine metabolism) in Penicilliopsis zonata CBS 506.65.
